One subsystem of EMBL GEMs Nocardia brevicatena NBRC 12119, a genome-scale metabolic model of Nocardia brevicatena NBRC 12119: 4 reactions and 8 genes.
The model file names no subsystems; reactions are grouped by the subsystem or pathway that their identifiers have in BiGG, VMH, KEGG or MetaCyc, so a group may be only a fragment of its pathway.

- 2-Oxoglutarate + CoA + H+ + Oxidized ferredoxin => CO2 + Succinyl-CoA + Reduced ferredoxin in the cytosol. 2-oxoglutarate synthase (rev) (EC 1.2.7.3), no gene assigned.
- ATP + Bicarbonate + Pyruvate => ADP + H+ + Oxaloacetate + Phosphate in the cytosol. Pyruvate carboxylase (EC 6.4.1.1), encoded by WP_040836512.1 or WP_040836868.1 or WP_086008918.1 or (WP_040834918.1 and WP_040834919.1).
- NAD+ + Dihydrolipoamide => H+ + NADH + Lipoamide in the cytosol. Pyruvate dehydrogenase (dihydrolipoamide dehydrogenase) reversible (EC 1.8.1.4), encoded by WP_040838639.1 or (WP_040833752.1 and WP_040838101.1).
- 2-Oxoglutarate + H+ + Lipoamide <=> CO2 + S Succinyldihydrolipoamide in the cytosol. Oxoglutarate dehydrogenase (lipoamide) (EC 1.2.4.2), no gene assigned.

Subsystem: TCA cycle